Organism: Medicago truncatula
Source: MapMan bin assignment (PLAZA 5.0)

Genes assigned to this bin (2):
- Medtr4g107290
- Medtr7g084880

MapMan bin: Protein translocation > nucleus > nucleocytoplasmic transport > cargo receptor activities > transport karyopherin (TNPO3)
Identifier: 23.5.1.2.15
Parent bin: Protein translocation > nucleus > nucleocytoplasmic transport > cargo receptor activities
